MapMan bin: Photosynthesis > photophosphorylation > linear electron flow > ferredoxin-NADP reductase (FNR) activity > FNR membrane-tethering > TIC62 protein
Species: Arabidopsis thaliana
Database: MapMan bin assignment (Mercator4 X4, Ensembl Plants 39)
Identifier: 1.1.5.2.2.2
Parent bin: Photosynthesis > photophosphorylation > linear electron flow > ferredoxin-NADP reductase (FNR) activity > FNR membrane-tethering

Genes assigned to this bin (1):
- Tic62 (NAD(P)-binding Rossmann-fold superfamily protein)
